Brain-derived neurotrophic factor (BDNF) signaling
Organism: Canis familiaris. WikiPathways WP2380.
This pathway was inferred from Homo sapiens pathway WP2380.gpml (WP2380_r141011) with a 96.0% conversion rate.
Classified as: brain-derived neurotrophic factor signaling pathway

Brain-derived neurotrophic factor (BDNF) is a neurotrophin essential for growth, differentiation, plasticity, and survival of neurons. BDNF is also required for processes such as energy metabolism, behavior, mental health, learning, memory, stress, pain and apoptosis. BDNF is implicated in various neuronal disorders such as Alzheimer's disease, Huntington's disease, depression, and bipolar disorder.

BDNF binds to tyrosine kinase receptor known as tropomyosin-related kinase B (TrkB). It also binds with low affinity to p75 neurotrophin receptor (p75NTR). BDNF and its receptors are expressed throughout the central and peripheral nervous system.

BDNF signaling is elicited when it dimerizes and binds to TrkB, resulting in the receptor dimerization and autophosphorylation. The activation of the receptor results in its interaction with molecules such as Shp2, Shc and PLC-gamma. These molecules further interact and modify their downstream targets leading to various neuronal processes. BDNF activates the signaling cascades such as PLC/PKC, PI3K/Akt, Ras/Erk, AMPK/ACC and NFκB pathways. BDNF through PLC/PKC pathway leads to release of intracellular calcium and regulation of synaptic plasticity. It also maintains synaptic plasticity through cAMP/PKA signaling. Activation of PI3K/Akt pathway through BDNF/TrkB interaction inhibits cell apoptosis by decreasing the expression of BIM. However, BDNF/p75NTR interaction activates JNK through TRAF6, which leads to apoptosis. Activation of JNK3 also leads to proteolytic cleavage of the p75NTR by TACE. PI3K/Akt also leads to activation of mTOR pathway and subsequently protein synthesis. Ras/Erk signaling is involved in cell proliferation, differentiation and protection of neurons. BDNF also leads to neuronal survival through Erk5/Mef pathway. Phosphorylation of synapsin by Erk1/2 leads to neurotransmitter release. BDNF signaling leads to nitric oxide production through NFκB pathway. BDNF induces neurite outgrowth through activation of JAK/STAT, Rac, and Cdc42 pathways. BDNF enhances oxidation of fat through AMPK mediated inhibition of ACC. It also plays role in microtubule assembly through inhibition of GSK3-beta. It leads to oxidative neuronal necrosis through activation of NCF molecules. BDNF also regulates the surface expression of AMPA and NMDA receptors. BDNF also regulates the expression of genes leading to processes such as differentiation of dendrites and calcification of cementoblast-like cells.

Proteins on this pathway have targeted assays available via the CPTAC Assay Portal.

How the pathway is wired (the order is not curated; it follows the arrows of the diagram):
1. GRIA1 {P} leads to Selective postsynaptic development (dashed line)
2. NTRK2 {K811, Y723} leads to CTNNB1 {Y654} + (SH2B2 {P}, SH2B1 {P}) + TIAM1 {Y829} + (CDK5R1, CDK5 {Y15}) + NCAM1 {Y734}
3. NTRK2 {K811, Y723} leads to CDK5 dependent regulation of CDC42 activity + Endocytosis- dependent + (NCF2, RCC1L (NCF1)) + MAPK14 {T180, Y182} + PTK2B {Y402} + (PRKAA2 {T172}, PRKAA1 {T196}) (dashed line)
4. CTNNB1 {Y654} leads to Axonal growth and branching (dashed line)
5. CDK5 dependent regulation of CDC42 activity leads to CDC42 (LOC403934) (dashed line)
6. CDC42 (LOC403934) leads to Lamellipodia formation and increased neurite outgrowth (dashed line)
7. NTRK1 {P} leads to CTNNB1 {Y654}
8. vesicle -- BDNF
9. vesicle -- NGF
10. NGF leads to BDNF
11. vesicle -- NTF3
12. NTF3 leads to BDNF
13. NGFR leads to TRAF6
14. NGFR leads to MAP3K1 (dashed line)
15. TRAF6 leads to NTRK2 {K811, Y723}
16. TRAF6 leads to IKK (IKBKB, IKBKG, CHUK) (dashed line)
17. TRAF6 leads to (MAPK9 {P}, MAPK8 {P}) (dashed line)
18. IKK (IKBKB, IKBKG, CHUK) leads to NFKBIA {S32, S36} (dashed line)
19. NFKBIA {S32, S36} leads to Degradation (dashed line)
20. NFKBIA {S32, S36} leads to NFKB1
21. NFKBIA {S32, S36} leads to RELA {S529}
22. NFKB1 leads to NFKB1 (dashed line)
23. RELA {S529} leads to RELA {S529} (dashed line)
24. RELA {S529} -- NFKB1 + Nitric oxide production + Human airway smooth muscle cell proliferation
25. (MAPK9 {P}, MAPK8 {P}) leads to JUN {P} (dashed line)
26. JUN {P} leads to Apoptosis (dashed line)
27. MAP3K1 leads to MAPK10 {P} (dashed line)
28. MAPK10 {P} leads to ADAM17 + ط®آ³-secretase complex (dashed line)
29. MAPK10 {P} leads to JUN {P} (dashed line)
30. ADAM17 leads to NGFR
31. NTRK3 leads to CTNNB1 {Y654}
32. NTRK2 {Y722, S495} leads to (GRIA2, GRIA1 {P}, GRIA3) + (SHC2, SHC3 {P}, SHC4 {P}) + NTRK2 {K811, Y723} + JAK2 {P} + (KCNA3 {P}, KCNN2 {P}) + RAB3A {GTP} + SRC + (IRS2 {P}, IRS1 {P}) + cAMP (also taking part, side not shown in the drawing: PM; promoted by (PIK3R1, PIK3R2); with Dissociation; this step inhibits Inhibition; dashed line)
33. NTRK2 {Y722, S495} inhibits CNR1
34. NTRK2 {Y722, S495} leads to PLCG1 {Y783} + SQSTM1 + PTPN11 {P} + PTPRF (LOC119881742) + SHC1 {P}
35. (GRIA2, GRIA1 {P}, GRIA3) leads to DLG1
36. PLCG1 {Y783} leads to PIP2 (dashed line)
37. PIP2 leads to IP3
38. PIP2 leads to DAG
39. IP3 leads to Ca2+ (dashed line)
40. Ca2+ leads to NSF (dashed line)
41. Ca2+ leads to Calmodulin (dashed line)
42. NSF leads to GRIA2
43. GRIA2 leads to GRIP1
44. Calmodulin leads to CAMKK (dashed line)
45. CAMKK leads to (CAMK4 {P}, CAMK2A {P}, CAMK1 {T177})
46. (CAMK4 {P}, CAMK2A {P}, CAMK1 {T177}) leads to Calcineurin (dashed line)
47. (CAMK4 {P}, CAMK2A {P}, CAMK1 {T177}) leads to CREB1 {S133} (dashed line)
48. Calcineurin leads to NFATC4 (dashed line)
49. NFATC4 leads to NFATC4 (dashed line)
50. NFATC4 leads to Synaptic plasticity (dashed line)
51. CREB1 {S133} leads to CRTC1
52. CRTC1 leads to Dendritic development (dashed line)
53. DAG leads to PRKCD {Y311} (dashed line)
54. DAG leads to PKC (dashed line)
55. PRKCD {Y311} leads to (CDK5R1, CDK5 {Y15}) (dashed line)
56. (CDK5R1, CDK5 {Y15}) leads to NTRK2 {Y722, S495}
57. (CDK5R1, CDK5 {Y15}) leads to Radial migration of cortical neurons (dashed line)
58. PKC leads to GRIN2B {P} (dashed line)
59. PKC leads to MARCKS {P}
60. PKC leads to (CAMK4 {P}, CAMK2A {P}, CAMK1 {T177}) (dashed line)
61. PKC leads to GABRB3 {S432, S433}
62. GRIN2B {P} leads to GRIA1 {P} (dashed line)
63. GABRB3 {S432, S433} leads to RACK1
64. (KCNA3 {P}, KCNN2 {P}) leads to Regulation of synaptic plasticity (dashed line)
65. GRIA3 leads to GRIP1
66. ط®آ³-secretase complex leads to NGFR
67. LINGO1 inhibits NTRK2 {K811, Y723}
68. CDH2 leads to Regulation of Pre-synaptic plasticity (dashed line)
69. CDH2 leads to CTNNB1 {Y654}
70. Endocytosis- dependent leads to RAP1A (dashed line)
71. RAP1A leads to MAP3K2 (dashed line)
72. MAP3K2 leads to MAP2K5 (dashed line)
73. MAP2K5 leads to MAPK7 {Y221, T219} (dashed line)
74. MAPK7 {Y221, T219} leads to MAPK7 {T219, Y221} (dashed line)
75. MAPK7 {T219, Y221} leads to (MEF2C, MEF2A) (dashed line)
76. (MEF2C, MEF2A) leads to Cerebellar granule neuronal survival (dashed line)
77. (SH2B2 {P}, SH2B1 {P}) leads to GRB2
78. GRB2 leads to FRS2 {P}
79. GRB2 leads to FRS3 {P}
80. GRB2 leads to PTPN11 {P}
81. GRB2 leads to SOS
82. FRS2 {P} leads to PTPN11 {P}
83. PTPN11 {P} leads to SIRPA (LOC119868972) {P}
84. SIRPA (LOC119868972) {P} leads to (PIK3R1, PIK3R2) (dashed line)
85. (PIK3R1, PIK3R2) inhibits CASP3 (dashed line)
86. CASP3 leads to Inhibition of apoptosis (dashed line)
87. FRS3 {P} leads to PTPN11 {P}
88. SOS leads to HRAS {GTP} (dashed line)
89. HRAS {GTP} leads to RAF1 {S338} (dashed line)
90. RAF1 {S338} leads to (MAP2K2 {P}, MAP2K1 {P}) (dashed line)
91. (MAP2K2 {P}, MAP2K1 {P}) leads to (MAPK3 {Y204, T202}, MAPK1 {Y187, T185})
92. (MAPK3 {Y204, T202}, MAPK1 {Y187, T185}) leads to SYN1 {P}
93. (MAPK3 {Y204, T202}, MAPK1 {Y187, T185}) leads to RPS6KA5 {S376} (dashed line)
94. (MAPK3 {Y204, T202}, MAPK1 {Y187, T185}) leads to (MAPK3 {Y204, T202}, MAPK1 {Y187, T185}) (dashed line)
95. SYN1 {P} leads to Neurotransmitter release (dashed line)
96. RPS6KA5 {S376} leads to BAD {S75, S99}
97. BAD {S75, S99} leads to Inhibition of apoptosis (dashed line)
98. (MAPK3 {Y204, T202}, MAPK1 {Y187, T185}) leads to CREB1 (dashed line)
99. (MAPK3 {Y204, T202}, MAPK1 {Y187, T185}) leads to ELK1 {P} (dashed line)
100. (MAPK3 {Y204, T202}, MAPK1 {Y187, T185}) leads to Neuronal growth, differentiation, and protection (dashed line)
101. RPS6KA5 {S376} leads to CREB1 {S133}
102. CREB1 -> FOS RNA (transcription/translation)
103. ELK1 {P} -> SPP1 RNA (transcription/translation)
104. (IRS2 {P}, IRS1 {P}) leads to (PIK3R1, PIK3R2)
105. SHC1 {P} leads to GRB2
106. SQSTM1 leads to TRAF6
107. FYN {Y420} leads to DOCK3 {P}
108. DOCK3 {P} leads to RHOG
109. DOCK3 {P} inhibits GSK3B {S9} (dashed line)
110. GSK3B {S9} leads to APC (dashed line)
111. GSK3B {S9} leads to DPYSL2 {T514} (dashed line)
112. APC leads to Microtubule assembly (dashed line)
113. DPYSL2 {T514} leads to Microtubule assembly (dashed line)
114. DOK5 {P} -- PTK2B {Y402} + (MAPK3 {Y204, T202}, MAPK1 {Y187, T185})
115. SRC leads to IGF2BP1 {Y396} (dashed line)
116. SRC leads to (STAT5B, STAT5A) (dashed line)
117. IGF2BP1 {Y396} leads to Growth cone motility (dashed line)
118. (STAT5B, STAT5A) leads to (STAT5B, STAT5A) (dashed line)
119. (PRKAA2 {T172}, PRKAA1 {T196}) inhibits ACACB {S78}
120. ACACB {S78} leads to Enhanced fat oxidation (dashed line)
121. (SHC2, SHC3 {P}, SHC4 {P}) leads to KCNA3 {P}
122. SHC2 leads to GRB2
123. VAV3 leads to RAC1 (dashed line)
124. RAC1 leads to PAK (dashed line)
125. PAK leads to CFL1 {P} (dashed line)
126. CFL1 {P} leads to Lamellipodia formation and increased neurite outgrowth (dashed line)
127. cAMP leads to PKA (dashed line)
128. PKA leads to RAB3A {GTP} (dashed line)
129. PKA -> BDNF RNA (transcription/translation) (dashed line)
130. RAB3A {GTP} leads to Regulation of synaptic plasticity (dashed line)
131. BDNF RNA leads to BDNF RNA (dashed line)
132. JAK2 {P} leads to STAT3 {P} (dashed line)
133. JAK2 {P} leads to STAT1 {P} (dashed line)
134. STAT3 {P} leads to Major pelvic ganglia neurite outgrowth (dashed line)
135. STAT1 {P} leads to Major pelvic ganglia neurite outgrowth (dashed line)
136. CY <-> EC
137. TIAM1 {Y829} leads to RAC1 (dashed line)
138. (NCF2, RCC1L (NCF1)) leads to ROS (dashed line)
139. ROS leads to Oxidative neuronal necrosis (dashed line)
140. RANBP9 leads to (PIK3R1, PIK3R2) (dashed line)
141. RANBP9 leads to (MAPK3 {Y204, T202}, MAPK1 {Y187, T185}) (dashed line)
142. ELMO leads to RAC1 (dashed line)
143. RASGRF1 leads to HRAS {GTP} (dashed line)
144. CDKL5 {P} leads to RAC1
145. PIP2 leads to PIP3 (dashed line)
146. PIP3 leads to PDPK1 {S241} (dashed line)
147. PDPK1 {S241} leads to AKT1 {T308, S473} (dashed line)
148. PDPK1 {S241} leads to (RPS6KA3 {S227, S386}, RPS6KA1 {S380, S221})
149. AKT1 {T308, S473} leads to IKK (IKBKB, IKBKG, CHUK) (dashed line)
150. AKT1 {T308, S473} leads to YBX1 {S102}
151. AKT1 {T308, S473} inhibits GSK3B {S9}
152. AKT1 {T308, S473} inhibits TSC2 {T1462}
153. AKT1 {T308, S473} leads to BAD {S75, S99}
154. AKT1 {T308, S473} leads to FOXO3 {T32, S253}
155. GSK3B {S9} leads to MAPT {S198, S202, S195} (dashed line)
156. GSK3B {S9} leads to EIF2S1 (dashed line)
157. TSC2 {T1462} leads to MTOR {S2448} (dashed line)
158. MTOR {S2448} leads to EEF2 (dashed line)
159. MTOR {S2448} leads to RPS6KB1 {S447, T412, T444}
160. MTOR {S2448} leads to EIF4EBP1 {T37, T46}
161. RPS6KB1 {S447, T412, T444} leads to RPS6 {S236, S244, S240, S235}
162. RPS6 {S236, S244, S240, S235} leads to Protein synthesis (dashed line)
163. EIF4EBP1 {T37, T46} leads to EIF4E (LOC119866572) {P}
164. EIF4E (LOC119866572) {P} leads to Protein synthesis (dashed line)
165. EIF4E (LOC119866572) {P} leads to Release of RNG105 from RNA granules (dashed line)
166. FOXO3 {T32, S253} leads to FOXO3 (dashed line)
167. FOXO3 -> BCL2L11 RNA (transcription/translation)
168. (RPS6KA3 {S227, S386}, RPS6KA1 {S380, S221}) leads to BAD {S75, S99}
169. (RPS6KA3 {S227, S386}, RPS6KA1 {S380, S221}) leads to CREB1 {S133} (dashed line)
170. KSR1 leads to (MAPK3 {Y204, T202}, MAPK1 {Y187, T185})
171. PPP2CA leads to GABRB3 {S432, S433}
172. CSNK2A1 leads to RELA {S529} (dashed line)
173. MAPK14 {T180, Y182} leads to CREB1 {S133} (dashed line)
174. CYFIP1 leads to EIF4E (LOC119866572) {P}
175. vesicle -- Ligand
176. CY <-> NU
177. NU <-> CY
178. CY -- Reduction in FOXO3 shuttle to nucleus and decrease in BIM
179. BMP2 RNA leads to Calcification (dashed line)
180. EGR2 RNA leads to Cortical dendrite differentiation (dashed line)
181. Dissociation -- Dissociation

Also drawn, without a connecting line: BDNF; GRIN1 {P}; KCNN2 {P}; IRS1 {P}; SH2B1 {P}; SH2B2 {P}; IRS2 {P}; SHC4 {P}; PRKAA1 {T196}; NCK1; SHC3 {P}; PRKAA2 {T172}; NCK2; VAV2 {Y172}; CDK5 {Y15}; CDK5R1; RCC1L (NCF1); NCF2; PIK3R1; PIK3R2; MAP2K1 {P}; MAPK1 {Y187, T185}; STAT5A; MAP2K2 {P}; MAPK3 {Y204, T202}; STAT5B; CAMK1 {T177}; MAPK8 {P}; MAPK9 {P}; CAMK2A {P}; CAMK4 {P}; RPS6KA1 {S380, S221}; RPS6KA3 {S227, S386}; EIF2S2; MEF2A; MEF2C; ALPL RNA; EGR1 RNA

Members (144): VAV3, MAPK9, CDK5R1, SHC2, MAPK8, MAPK3, IKBKB, IKBKG, CHUK, BCL2L11, CYFIP1, NCK1, NCK2, SHC1, PLCG1, PTPN11, CDH2, TRAF6, CTNNB1, SQSTM1, FYN, SHC3, NGFR, NCAM1, TIAM1, LINGO1, RANBP9, DOK5, SHC4, GRB2, LOC119868972, KCNA3, FRS2, GRIN2B, FRS3, DOCK3, NTRK1, RAC1, CDKL5, SORT1, NGF, BDNF, GRIA2, CREB1, NSF, RACK1, GABRB3, PPP2CA, CRTC1, KSR1, MAP2K2, MAPK1, MAP2K1, SH2B2, FOXO3, MTOR, KIDINS220, RPS6KB1, EIF4EBP1, AKT1, BAD, SH2B1, GSK3B, GRIN1, IRS2, MAPK7, IRS1, TSC2, GRIA1, CAMK4, CAMK2A, EEF2, ACACB, PRKAA2, MAPT, ELK1, IGF2BP1, PTK2B, RAF1, VAV2, CDK5, NFATC4, NCF2, NCF1, STAT5B, LOC403934, CNR1, NTRK3, PIK3R1, NTF3, PDPK1, MAP3K1, ADAM17, MAPK10, HRAS, RPS6, LOC119866572, PIK3R2, SRC, STAT5A, NFKB1, RELA, NFKBIA, JUN, CASP3, RPS6KA3, YBX1, RPS6KA1, RPS6KA5, CAMK1, MAPK14, RASGRF1, DPYSL2, APC, LOC119881742, DLG1, GRIP1, GRIA3, RHOG, KCNN2, CFL1, PRKAA1, MAP2K5, MAP3K2, MEF2C, MEF2A, RAP1A, JAK2, STAT1, STAT3, FOS, EGR1, EGR2, MARCKS, PRKCD, NTRK2, CSNK2A1, RAB3A, SPP1, ALPL, BMP2, EIF2S1, EIF2S2, SYN1

Compounds: IP3 (HMDB0001143), PIP2 (Wikidata Q3083814), DAG (CHEBI:18035), PIP3 (CHEBI:16618), cAMP (CHEBI:17489)

Diagram labels: Brain-derived neurotrophic factor signaling pathway; Autocrine signaling; p75 NTR; Regulation of surface expression of AMPA receptors; In secretory granules; Neurite outgrowth; membrane bound; Reduction in phosphorylation; LEGEND; Protein; mRNA; Enzyme complex; Protein-protein interaction; Leads to through multiple reactions; Positive regulation of gene expression; Auto catalysis; Phosphorylation; Dephosphorylation; Ubiquitination; Proteolytic cleavage; Transport; PTM state; Induced activation; Molecule; Small molecule; Translocation; Plasma membrane; Cytoplasm; Nucleus; Extracellular